7-cyano-7-deazaguanine biosynthesis in endosymbiont of Tevnia jerichonana (vent Tica)

Class: Purine metabolism. Proteins placed by automatic annotation (unreviewed entries).

Member: 6-carboxytetrahydropterin synthase (EC 4.1.2.50). Genes: TevJSym_ao00370 (G2FG18)
  7,8-dihydroneopterin 3'-triphosphate + H2O = 6-carboxy-5,6,7,8-tetrahydropterin + triphosphate + acetaldehyde + 2 H(+) [RHEA:27966]
Member: 7-carboxy-7-deazaguanine synthase (EC 4.3.99.3). Genes: queE (TevJSym_be00200, G2FIN0)
  6-carboxy-5,6,7,8-tetrahydropterin + H(+) = 7-carboxy-7-carbaguanine + NH4(+) [RHEA:27974]
Member: 7-cyano-7-deazaguanine synthase (EC 6.3.4.20). Genes: queC (TevJSym_be00210, G2FIN1)
  7-carboxy-7-carbaguanine + NH4(+) + 2 ATP = 7-cyano-7-carbaguanine + 2 AMP + 2 diphosphate + 2 H(+) [RHEA:27982]
